One subsystem of EMBL GEMs Rhodobacter capsulatus SB 1003, a genome-scale metabolic model of Rhodobacter capsulatus SB 1003: 6 reactions and 2 genes.
The model file names no subsystems; reactions are grouped by the subsystem or pathway that their identifiers have in BiGG, VMH, KEGG or MetaCyc, so a group may be only a fragment of its pathway.

1. Benzoylsuccinyl-CoA thiolase
   CoA + 4 H+ + O-Succinylbenzoyl-CoA ⇌ Succinyl-CoA + Benzoyl-CoA  (cytosol)

2. Succinyl:4-hydroxybenzoate CoA transferase
   4-Hydroxybenzoate + Succinyl-CoA ⇌ Succinate + 4 hydroxybenoyl CoA  (cytosol)

3. Benzaldehyde dehydrogenase, EC 1.2.1.29
   H2O + NAD+ + Benzaldehyde → 2 H+ + NADH + Benzoate  (cytosol)
   Genes: RCAP_RS06810

4. Benzoate CoA ligase, EC 6.2.1.25
   ATP + CoA + 4 H+ + Benzoate → AMP + Diphosphate + Benzoyl-CoA  (cytosol)
   Genes: RCAP_RS08995

5. VNDH 2, EC 1.2.1.64
   H2O + NAD+ + 4-Hydroxybenzaldehyde → 4-Hydroxybenzoate + 2 H+ + NADH  (cytosol)
   Genes: RCAP_RS06810

6. 4-hydroxybenzoate--coenzyme A ligase, EC 6.2.1.27
   4-Hydroxybenzoate + ATP + CoA → AMP + Diphosphate + 4 hydroxybenoyl CoA  (cytosol)
   Genes: RCAP_RS08995

Genes: RCAP_RS08995, RCAP_RS06810

Subsystem: Aromatic Compound degradation